Gluconeogenesis in Mycolicibacterium brisbanense

Class: Carbohydrate biosynthesis. Proteins placed by automatic annotation (unreviewed entries).

Member: phosphoenolpyruvate carboxykinase (GTP) (EC 4.1.1.32). Genes: pckG (RMCB_5676, A0A117I7I5)
  oxaloacetate + GTP = phosphoenolpyruvate + GDP + CO2 [RHEA:10388]
Member: fructose-bisphosphatase (EC 3.1.3.11). Genes: RMCB_4546 (A0A124E0G7)
  beta-D-fructose 1,6-bisphosphate + H2O = beta-D-fructose 6-phosphate + phosphate [RHEA:11064]
Member: pyruvate, water dikinase (EC 2.7.9.2). Genes: RMCB_1251 (A0A124DZE7)
  pyruvate + ATP + H2O = phosphoenolpyruvate + AMP + phosphate + 2 H(+) [RHEA:11364]
Member: glucose-6-phosphate isomerase (EC 5.3.1.9). Genes: pgi (RMCB_0518, A0A100VUQ7)
  alpha-D-glucose 6-phosphate = beta-D-fructose 6-phosphate [RHEA:11816]
Member: triose-phosphate isomerase (EC 5.3.1.1). Genes: tpiA (RMCB_6229, A0A117I7S3)
  D-glyceraldehyde 3-phosphate = dihydroxyacetone phosphate [RHEA:18585]
